One subsystem of EMBL GEMs Salinisphaera hydrothermalis C41B8, a genome-scale metabolic model of Salinisphaera hydrothermalis C41B8: 142 reactions and 128 genes.
The model file names no subsystems; reactions are grouped by the subsystem or pathway that their identifiers have in BiGG, VMH, KEGG or MetaCyc, so a group may be only a fragment of its pathway.

1. 4-amino-4-deoxychorismate synthase, EC 2.6.1.85
   Chorismate + L-Glutamine -> 4-amino-4-deoxychorismate + L-Glutamate  (cytosol)
   Genes: WP_037339840.1 and WP_084188397.1

2. 4-aminobenzoate synthase, EC 4.1.3.38
   4-amino-4-deoxychorismate -> 4-Aminobenzoate + H+ + Pyruvate  (cytosol)
   Genes: WP_051882820.1 or WP_084188421.1

3. Dihydropteroate synthase, EC 2.5.1.15
   4-Aminobenzoate + 6-hydroxymethyl-dihydropterin pyrophosphate -> Dihydropteroate + Diphosphate  (cytosol)
   Genes: WP_037338627.1

4. Dihydrofolate synthase, EC 6.3.2.17
   ATP + Dihydropteroate + L-Glutamate -> ADP + 7,8-Dihydrofolate + H+ + Phosphate  (cytosol)
   Genes: WP_037333762.1

5. Dihydrofolate reductase, EC 1.5.1.3
   7,8-Dihydrofolate + H+ + NADPH <-> NADP+ + 5,6,7,8-Tetrahydrofolate  (cytosol)
   Genes: WP_037332941.1 or WP_037336979.1

6. 1-deoxy-D-xylulose 5-phosphate synthase, EC 2.2.1.7
   Glyceraldehyde 3-phosphate + H+ + Pyruvate -> CO2 + 1-deoxy-D-xylulose 5-phosphate  (cytosol)

7. Pyridoxine 5'-phosphate synthase
   1-deoxy-D-xylulose 5-phosphate + NAD+ + O-Phospho-4-hydroxy-L-threonine -> CO2 + H+ + 2 H2O + NADH + Pyridoxine 5'-phosphate + Phosphate  (cytosol)
   Genes: WP_037338792.1 and WP_037341298.1

8. Pyridoxine 5'-phosphate oxidase, EC 1.4.3.5
   O2 + Pyridoxine 5'-phosphate -> Hydrogen peroxide + Pyridoxal 5'-phosphate  (cytosol)
   Genes: WP_037336534.1 or WP_037336746.1

9. D-alanine transaminase
   D-Alanine + Pyridoxal 5'-phosphate -> Pyridoxamine 5'-phosphate + Pyruvate  (cytosol)
   Genes: WP_037336284.1

10. Hypothetical enyme, EC 3.1.3.74
   H2O + Pyridoxamine 5'-phosphate -> Phosphate + Pyridoxamine  (cytosol)
   Genes: WP_037336451.1

11. Pyridoxamine kinase, EC 2.7.1.35
   ATP + Pyridoxamine -> ADP + H+ + Pyridoxamine 5'-phosphate  (cytosol)
   Genes: WP_037335043.1

12. Pyridoxamine 5'-phosphate oxidase, EC 1.4.3.5
   H2O + O2 + Pyridoxamine 5'-phosphate -> Hydrogen peroxide + Ammonium + Pyridoxal 5'-phosphate  (cytosol)
   Genes: WP_037336534.1 or WP_037336746.1

13. Alanine transaminase
   L-Alanine + Pyridoxal 5'-phosphate -> Pyridoxamine 5'-phosphate + Pyruvate  (cytosol)
   Genes: WP_037336284.1

14. Pyridoxal 5-phosphate phosphatase, EC 3.1.3.74
   H2O + Pyridoxal 5'-phosphate -> Phosphate + Pyridoxal  (cytosol)
   Genes: WP_037335043.1 or WP_037336451.1 or WP_084189138.1

15. Pyridoxal kinase, EC 2.7.1.35
   ATP + Pyridoxal -> ADP + H+ + Pyridoxal 5'-phosphate  (cytosol)
   Genes: WP_037335043.1

16. Pyridoxine 5-phosphate phosphatase, EC 3.1.3.74
   H2O + Pyridoxine 5'-phosphate -> Phosphate + Pyridoxine  (cytosol)
   Genes: WP_037335043.1 or WP_037336451.1

17. Pyridoxine kinase, EC 2.7.1.35
   ATP + Pyridoxine -> ADP + H+ + Pyridoxine 5'-phosphate  (cytosol)
   Genes: WP_037335043.1

18. Thiazole phosphate synthesis
   ATP + L-Cysteine + 1-deoxy-D-xylulose 5-phosphate + L-Tyrosine -> 4-Methyl-5-(2-phosphoethyl)-thiazole + L-Alanine + AMP + CO2 + H+ + H2O + Diphosphate + 4-Hydroxy-benzyl alcohol  (cytosol)
   Genes: WP_037336291.1

19. Thiamine-phosphate diphosphorylase, EC 2.5.1.3
   2-Methyl-4-amino-5-hydroxymethylpyrimidine diphosphate + 4-Methyl-5-(2-phosphoethyl)-thiazole + H+ -> Diphosphate + Thiamin monophosphate  (cytosol)
   Genes: WP_037332734.1

20. Thiamine-phosphate kinase, EC 2.7.4.16
   ATP + Thiamin monophosphate -> ADP + Thiamine diphosphate  (cytosol)
   Genes: WP_037336291.1

21. Thiamin pyrophosphatase, EC 3.6.1.15
   H2O + Thiamine diphosphate -> H+ + Phosphate + Thiamin monophosphate  (cytosol)
   Genes: WP_051882818.1

22. Thiazole phosphate synthesis
   ATP + Dehydroglycine + 1-deoxy-D-xylulose 5-phosphate + H+ + IscS with bound sulfur + NADPH -> 4-Methyl-5-(2-phosphoethyl)-thiazole + AMP + CO2 + 2 H2O + IscS sulfur acceptor protein + NADP+ + Diphosphate  (cytosol)

23. ISC Cysteine desulfuration
   L-Cysteine + IscS sulfur acceptor protein -> L-Alanine + IscS with bound sulfur  (cytosol)
   Genes: WP_037341420.1

24. MoaD sulfuration (nadh, assumed)
   IscS with bound sulfur + MoaD Protein with bound AMP + NADH -> AMP + IscS sulfur acceptor protein + MoaD Protein with thiocarboxylate + NAD+  (cytosol)

25. Molybdopterin synthase
   Cyclic pyranopterin monophosphate + Cu2+ + 2 MoaD Protein with thiocarboxylate -> 5 H+ + 2 MoaD Protein with carboxylate + Molybdopterin  (cytosol)

26. Molybdopterin synthase sulfurylase
   ATP + H+ + MoaD Protein with carboxylate -> MoaD Protein with bound AMP + Diphosphate  (cytosol)

27. Molybdopterin adenylyltransferase, EC 2.7.7.75
   ATP + H+ + Molybdopterin -> Adenylated molybdopterin + Diphosphate  (cytosol)
   Genes: WP_037334886.1

28. Bis-molybdenum cofactor synthase
   Molybdenum cofactor + Adenylated molybdopterin -> AMP + Bis-molybdenum cofactor + Cu2+  (cytosol)
   Genes: WP_084189142.1

29. Bis-molybdopterin guanine dinucleotide synthase (single GDP)
   Bis-molybdenum cofactor + GTP + H+ -> Bis-molybdopterin mono-guanine dinucleotide + Diphosphate  (cytosol)
   Genes: WP_037340580.1

30. Bis-molybdopterin guanine dinucleotide synthase
   Bis-molybdopterin mono-guanine dinucleotide + GTP + H+ -> Bis-molybdopterin guanine dinucleotide + Diphosphate  (cytosol)
   Genes: WP_037340580.1

31. Molybdenum cofactor synthase
   2 H+ + Molybdate + Adenylated molybdopterin -> AMP + Cu2+ + H2O + Molybdenum cofactor  (cytosol)
   Genes: WP_084189142.1

32. Gamma-glutamylcysteine synthetase, EC 6.3.2.2
   ATP + L-Cysteine + L-Glutamate -> ADP + Gamma-L-Glutamyl-L-cysteine + H+ + Phosphate  (cytosol)

33. Glutathione synthetase, EC 6.3.2.3
   ATP + Gamma-L-Glutamyl-L-cysteine + Glycine -> ADP + Reduced glutathione + H+ + Phosphate  (cytosol)
   Genes: WP_037336939.1

34. Formaldehyde glutathione ligase (spontaneous), EC 4.4.1.22
   Formaldehyde + Reduced glutathione <-> Hydroxymethylglutathione  (cytosol)
   Genes: none (spontaneous)

35. Formaldehyde dehydrogenase, EC 1.1.1, 1.1.1.284
   Hydroxymethylglutathione + NAD+ <-> S-Formylglutathione + H+ + NADH  (cytosol)
   Genes: WP_037336421.1

36. S-Formylglutathione hydralase, EC 3.1.2.12
   S-Formylglutathione + H2O -> Formate + Reduced glutathione + H+  (cytosol)
   Genes: WP_037336422.1

37. Glutathione oxidoreductase, EC 1.8.1.7
   Oxidized glutathione + H+ + NADPH <-> 2 Reduced glutathione + NADP+  (cytosol)
   Genes: WP_037340138.1 or WP_037341015.1

38. Glutamyl-tRNA synthetase, EC 6.1.1.24
   ATP + L-Glutamate + TRNA (Glu) -> AMP + L-Glutamyl-tRNA(Glu) + Diphosphate  (cytosol)
   Genes: WP_037336869.1 or WP_037341785.1

39. Glutamyl-tRNA reductase, EC 1.2.1.70
   L-Glutamyl-tRNA(Glu) + H+ + NADPH -> L-Glutamate 1-semialdehyde + NADP+ + TRNA (Glu)  (cytosol)
   Genes: WP_037341580.1

40. Glutamate-1-semialdehyde aminotransferase, EC 5.4.3.8
   L-Glutamate 1-semialdehyde <-> 5-Amino-4-oxopentanoate  (cytosol)
   Genes: WP_037332736.1

41. Porphobilinogen synthase, EC 4.2.1.24
   2 5-Amino-4-oxopentanoate -> H+ + 2 H2O + Porphobilinogen  (cytosol)
   Genes: WP_037333136.1

42. Hydroxymethylbilane synthase, EC 4.3.1.8
   H2O + 4 Porphobilinogen -> Hydroxymethylbilane + 4 Ammonium  (cytosol)
   Genes: WP_037335483.1

43. Uroporphyrinogen-III synthase, EC 4.2.1.75
   Hydroxymethylbilane -> H2O + Uroporphyrinogen III  (cytosol)
   Genes: WP_037336024.1 or WP_084188570.1

44. Uroporphyrinogen methyltransferase, EC 2.1.1.107
   2 S-Adenosyl-L-methionine + Uroporphyrinogen III -> 2 S-Adenosyl-L-homocysteine + Dihydrosirohydrochlorin + H+  (cytosol)
   Genes: WP_037336024.1 or WP_051882725.1 or WP_084188568.1

45. Sirohydrochlorin dehydrogenase (NAD), EC 1.3.1.76
   Dihydrosirohydrochlorin + NAD+ -> H+ + NADH + Sirohydrochlorin  (cytosol)
   Genes: WP_051882725.1

46. Sirohydrochlorin ferrochelatase, EC 4.99.1.4
   Fe2+ + Sirohydrochlorin -> 3 H+ + Siroheme  (cytosol)
   Genes: WP_051882725.1

47. Uroporphyrinogen decarboxylase (uroporphyrinogen III), EC 4.1.1.37
   4 H+ + Uroporphyrinogen III -> 4 CO2 + Coproporphyrinogen III  (cytosol)
   Genes: WP_037332857.1

48. Coproporphyrinogen oxidase (O2 required), EC 1.3.3.3
   Coproporphyrinogen III + 2 H+ + O2 -> 2 CO2 + 2 H2O + Protoporphyrinogen IX  (cytosol)
   Genes: WP_037333165.1

49. Protoporphyrinogen oxidase (aerobic), EC 1.3.3.4
   1.5 O2 + Protoporphyrinogen IX -> 3 H2O + Protoporphyrin  (cytosol)
   Genes: WP_037332867.1 or WP_037341594.1

50. Ferrochelatase, EC 4.99.1.1
   Fe2+ + Protoporphyrin -> 2 H+ + Protoheme  (cytosol)
   Genes: WP_037337407.1

51. Heme O synthase, EC 2.5.1.-
   Farnesyl diphosphate + H2O + Protoheme -> Heme O + Diphosphate  (cytosol)
   Genes: WP_037333087.1

52. Oxygen Independent coproporphyrinogen-III oxidase, EC 1.3.99.22
   2 S-Adenosyl-L-methionine + Coproporphyrinogen III -> 2 CO2 + 2 5'-Deoxyadenosine + 2 L-Methionine + Protoporphyrinogen IX  (cytosol)
   Genes: WP_051882690.1

53. 5'-deoxyadenosine nuclosidase
   5'-Deoxyadenosine + H2O -> 5'-deoxyribose + Adenine  (cytosol)

54. O-Phospho-4-hydroxy-L-threonine:2-oxoglutarate aminotransferase, EC 2.6.1.52
   L-Glutamate + 2-Oxo-3-hydroxy-4-phosphobutanoate <-> 2-Oxoglutarate + O-Phospho-4-hydroxy-L-threonine  (cytosol)
   Genes: WP_037340424.1

55. 2-succinyl-5-enolpyruvyl-6-hydroxy-3-cyclohexene-1-carboxylate synthase, EC 2.2.1.9
   2-Oxoglutarate + H+ + Isochorismate -> 2-succinyl-5-enolpyruvyl-6-hydroxy-3-cyclohexene-1-carboxylate + CO2  (cytosol)

56. 2-succinyl-6-hydroxy-2,4-cyclohexadiene 1-carboxylate synthase, EC 4.2.99.20
   2-succinyl-5-enolpyruvyl-6-hydroxy-3-cyclohexene-1-carboxylate -> 2-Succinyl-6-hydroxy-2,4-cyclohexadiene-1-carboxylate + Pyruvate  (cytosol)
   Genes: WP_037335034.1 or WP_037340695.1

57. O-succinylbenzoate-CoA synthase, EC 4.2.1.113
   2-Succinyl-6-hydroxy-2,4-cyclohexadiene-1-carboxylate -> H2O + O-Succinylbenzoate  (cytosol)
   Genes: WP_037337222.1

58. O-succinylbenzoate-CoA ligase, EC 6.2.1.26
   ATP + CoA + O-Succinylbenzoate -> AMP + Diphosphate + O-Succinylbenzoyl-CoA  (cytosol)
   Genes: WP_037333311.1 or WP_037341843.1

59. Naphthoate synthase, EC 4.1.3.36
   O-Succinylbenzoyl-CoA -> CoA + 1,4-Dihydroxy-2-naphthoate  (cytosol)
   Genes: WP_037335062.1

60. 1,4-dihydroxy-2-naphthoate octaprenyltransferase
   1,4-Dihydroxy-2-naphthoate + All-trans-Octaprenyl diphosphate -> 2-Demethylmenaquinone 8 + CO2 + H+ + Diphosphate  (cytosol)

61. S-adenosylmethione:2-demethylmenaquinone methyltransferase
   2-Demethylmenaquinone 8 + S-Adenosyl-L-methionine -> S-Adenosyl-L-homocysteine + H+ + Menaquinone 8  (cytosol)
   Genes: WP_037336507.1 or WP_037337900.1 or WP_051883580.1

62. L-aspartate oxidase
   L-Aspartate + Menaquinone 8 -> H+ + Iminoaspartate + Menaquinol 8  (cytosol)
   Genes: WP_084188869.1

63. Quinolinate synthase, EC 2.5.1.72
   Dihydroxyacetone phosphate + Iminoaspartate -> 2 H2O + Phosphate + Quinolinate  (cytosol)
   Genes: WP_084188883.1

64. Nicotinate-nucleotide diphosphorylase (carboxylating), EC 2.4.2.19
   2 H+ + 5-Phospho-alpha-D-ribose 1-diphosphate + Quinolinate -> CO2 + Nicotinate D-ribonucleotide + Diphosphate  (cytosol)
   Genes: WP_037338041.1

65. 4-Hydroxy-L-threonine synthase, EC 4.2.3.1
   H2O + O-Phospho-4-hydroxy-L-threonine -> 4-Hydroxy-L-threonine + Phosphate  (cytosol)
   Genes: WP_037338528.1

66. S-adenosylmethione:2-demthylmenaquinole methyltransferase (menaquinone 8), EC 2.1.1.163
   2-Demethylmenaquinol 8 + S-Adenosyl-L-methionine -> S-Adenosyl-L-homocysteine + H+ + Menaquinol 8  (cytosol)
   Genes: WP_037340622.1 or WP_037340972.1 or WP_051883580.1

67. 4-amino-2-methyl-5-phosphomethylpyrimidine synthetase
   5-amino-1-(5-phospho-D-ribosyl)imidazole + H2O -> 4-Amino-2-methyl-5-phosphomethylpyrimidine + 2 Formate + 4 H+  (cytosol)
   Genes: WP_037339925.1

68. Phosphomethylpyrimidine kinase, EC 2.7.4.7
   4-Amino-2-methyl-5-phosphomethylpyrimidine + ATP -> 2-Methyl-4-amino-5-hydroxymethylpyrimidine diphosphate + ADP  (cytosol)
   Genes: WP_037332732.1 or WP_037332734.1

69. 2-Methyl-4-amino-5-hydroxymethylpyrimidine diphosphatase
   2-Methyl-4-amino-5-hydroxymethylpyrimidine diphosphate + H2O -> 4-Amino-2-methyl-5-phosphomethylpyrimidine + H+ + Phosphate  (cytosol)
   Genes: WP_051882818.1 or WP_084189138.1

70. 4-amino-2-methyl-5-phosphomethylpyrimidine synthetase
   5-amino-1-(5-phospho-D-ribosyl)imidazole + H2O + NAD+ -> 4-Amino-2-methyl-5-phosphomethylpyrimidine + 2 Formate + 3 H+ + NADH  (cytosol)
   Genes: WP_037339925.1

71. Aspartate 1-decarboxylase, EC 4.1.1.15
   L-Aspartate + H+ -> Beta-Alanine + CO2  (cytosol)
   Genes: WP_051883258.1

72. Pantothenate synthase, EC 6.3.2.1
   Beta-Alanine + ATP + (R)-Pantoate -> AMP + H+ + (R)-Pantothenate + Diphosphate  (cytosol)
   Genes: WP_037336853.1

73. Pantothenate kinase, EC 2.7.1.33
   ATP + (R)-Pantothenate -> D-4'-Phosphopantothenate + ADP + H+  (cytosol)
   Genes: WP_037341144.1

74. Phosphopantothenate-cysteine ligase, EC 6.3.2.5
   D-4'-Phosphopantothenate + CTP + L-Cysteine -> N-((R)-4-Phosphopantothenoyl)-L-cysteine + CMP + H+ + Diphosphate  (cytosol)
   Genes: WP_037338262.1

75. Phosphopantothenoylcysteine decarboxylase, EC 4.1.1.36
   N-((R)-4-Phosphopantothenoyl)-L-cysteine + H+ -> CO2 + Pantetheine 4'-phosphate  (cytosol)
   Genes: WP_037338262.1

76. Pantetheine-phosphate adenylyltransferase, EC 2.7.7.3
   ATP + H+ + Pantetheine 4'-phosphate -> Dephospho-CoA + Diphosphate  (cytosol)
   Genes: WP_037339817.1

77. Dephospho-CoA kinase, EC 2.7.1.24
   ATP + Dephospho-CoA -> ADP + CoA + H+  (cytosol)
   Genes: WP_037334715.1

78. L-aspartate oxidase
   L-Aspartate + Ubiquinone-8 -> H+ + Iminoaspartate + Ubiquinol-8  (cytosol)
   Genes: WP_084188869.1

79. L-aspartate oxidase, EC 1.5.99
   L-Aspartate + Fumarate -> H+ + Iminoaspartate + Succinate  (cytosol)
   Genes: WP_084188869.1

80. L-aspartate oxidase, EC 1.4.3.16
   L-Aspartate + O2 -> H+ + Hydrogen peroxide + Iminoaspartate  (cytosol)
   Genes: WP_084188869.1

81. Biotin synthase (ala-L producing)
   L-Cysteine + Dethiobiotin -> L-Alanine + Biotin + 2 H+  (cytosol)
   Genes: WP_037332771.1

82. Biotin synthase, EC 2.8.1.6
   Dethiobiotin + 2 Sulfur <-> Biotin + Hydrogen sulfide  (cytosol)

83. Biotin synthase, EC 2.8.1.6
   S-Adenosyl-L-methionine + Dethiobiotin + Sulfur -> Biotin + 5'-Deoxyadenosine + H+ + L-Methionine  (cytosol)
   Genes: WP_037332771.1

84. Cobinamide adenyltransferase, EC 2.5.1.17
   ATP + Cobinamide + H+ <-> Adenosyl cobinamide + Inorganic triphosphate  (cytosol)
   Genes: WP_037339893.1

85. Cob(I)alamin adenosyltransferase, EC 2.5.1.17
   ATP + Cob(I)alamin + H+ <-> Adenosylcobalamin + Inorganic triphosphate  (cytosol)
   Genes: WP_037339893.1

86. Cobinamide adenyltransferase
   ATP + Cobinamide + H2O -> Adenosyl cobinamide + Phosphate + Diphosphate  (cytosol)
   Genes: WP_037339893.1

87. Cob(I)alamin adenosyltransferase, EC 2.5.1.17
   ATP + Cob(I)alamin + H2O -> Adenosylcobalamin + Phosphate + Diphosphate  (cytosol)
   Genes: WP_037339893.1

88. Cyclic pyranopterin monophosphate synthase, EC 4.1.99.18
   GTP + H2O -> Cyclic pyranopterin monophosphate + Diphosphate  (cytosol)
   Genes: WP_037336047.1 and WP_037336918.1

89. 3,4-Dihydroxy-2-butanone-4-phosphate synthase, EC 4.1.99.12
   D-Ribulose 5-phosphate -> 3,4-dihydroxy-2-butanone 4-phosphate + Formate + H+  (cytosol)
   Genes: WP_037332712.1 or WP_037333933.1

90. Riboflavin synthase, EC 2.5.1.78
   4-(1-D-Ribitylamino)-5-aminouracil + 3,4-dihydroxy-2-butanone 4-phosphate -> 6,7-Dimethyl-8-(1-D-ribityl)lumazine + 2 H2O + Phosphate  (cytosol)
   Genes: WP_037336290.1

91. Riboflavin synthase, EC 2.5.1.9
   2 6,7-Dimethyl-8-(1-D-ribityl)lumazine -> 4-(1-D-Ribitylamino)-5-aminouracil + Riboflavin  (cytosol)
   Genes: WP_037336287.1

92. Flavin reductase (NAD), EC 1.5.1.41
   H+ + NADH + Riboflavin -> NAD+ + Reduced riboflavin  (cytosol)
   Genes: WP_037338390.1

93. Riboflavin kinase, EC 2.7.1.26
   ATP + Riboflavin -> ADP + FMN + H+  (cytosol)
   Genes: WP_037338724.1

94. FMN adenylyltransferase, EC 2.7.7.2
   ATP + FMN + H+ -> FAD + Diphosphate  (cytosol)
   Genes: WP_037338724.1

95. FMN reductase, EC 1.5.1.42
   FMN + H+ + NADH -> Reduced FMN + NAD+  (cytosol)
   Genes: WP_037332597.1 or WP_037340633.1

96. Erythrose 4-phosphate dehydrogenase, EC 1.2.1.72
   D-Erythrose 4-phosphate + H2O + NAD+ <-> 4-Phospho-D-erythronate + 2 H+ + NADH  (cytosol)
   Genes: WP_037332708.1

97. Erythronate 4-phosphate (4per) dehydrogenase, EC 1.1.1.290
   4-Phospho-D-erythronate + NAD+ <-> H+ + NADH + 2-Oxo-3-hydroxy-4-phosphobutanoate  (cytosol)

98. GDP diphosphokinase, EC 2.7.6.5
   ATP + GDP -> AMP + H+ + Guanosine 3',5'-bis(diphosphate)  (cytosol)
   Genes: WP_084188350.1

99. Guanosine-3',5'-bis(diphosphate) 3'-diphosphatase, EC 3.1.7.2
   H2O + Guanosine 3',5'-bis(diphosphate) -> GDP + Diphosphate  (cytosol)
   Genes: WP_084188350.1

100. Glutathione hydralase (periplasmic), EC 3.4.19, 3.4.19.13
   Reduced glutathione + H2O -> Cys-Gly + L-Glutamate  (periplasm)
   Genes: WP_037335065.1

101. GTP cyclohydrolase I, EC 3.5.4.16
   GTP + H2O -> 2-Amino-4-hydroxy-6-(erythro-1,2,3-trihydroxypropyl)dihydropteridine triphosphate + Formate + H+  (cytosol)
   Genes: WP_037338654.1 or WP_084188905.1

102. Dihydroneopterin triphosphate pyrophosphatase, EC 3.6.1.67
   2-Amino-4-hydroxy-6-(erythro-1,2,3-trihydroxypropyl)dihydropteridine triphosphate + H2O -> Dihydroneopterin monophosphate + H+ + Diphosphate  (cytosol)
   Genes: WP_037333522.1 or WP_037339683.1 or WP_037340973.1 or WP_084188494.1 or WP_084188733.1

103. Dihydroneopterin monophosphate dephosphorylase, EC 3.6.1.-
   Dihydroneopterin monophosphate + H2O -> Dihydroneopterin + Phosphate  (cytosol)
   Genes: WP_037333522.1 or WP_037339683.1 or WP_037340973.1 or WP_037341294.1 or WP_051883344.1

104. Dihydroneopterin aldolase reversible, EC 4.1.2.25
   Dihydroneopterin <-> 6-hydroxymethyl dihydropterin + Glycolaldehyde  (cytosol)
   Genes: WP_037332945.1 or WP_037339452.1

105. 6-hydroxymethyl-dihydropterin pyrophosphokinase, EC 2.7.6.3
   6-hydroxymethyl dihydropterin + ATP -> 6-hydroxymethyl-dihydropterin pyrophosphate + AMP + H+  (cytosol)
   Genes: WP_037336740.1

106. GTP cyclohydrolase II (25drapp), EC 3.5.4.25
   GTP + 3 H2O -> 2,5-Diamino-6-(ribosylamino)-4-(3H)-pyrimidinone 5'-phosphate + Formate + 2 H+ + Diphosphate  (cytosol)
   Genes: WP_037333933.1

107. Diaminohydroxyphosphoribosylaminopryrimidine deaminase (25drapp), EC 3.5.4.26
   2,5-Diamino-6-(ribosylamino)-4-(3H)-pyrimidinone 5'-phosphate + H+ + H2O -> 5-Amino-6-(5'-phosphoribosylamino)uracil + Ammonium  (cytosol)
   Genes: WP_051883249.1

108. 5-amino-6-(5-phosphoribosylamino)uracil reductase, EC 1.1.1.193
   5-Amino-6-(5'-phosphoribosylamino)uracil + H+ + NADPH -> 5-Amino-6-(5'-phosphoribitylamino)uracil + NADP+  (cytosol)
   Genes: WP_051883249.1

109. Pyrimidine phosphatase, EC 3.1.3.-
   5-Amino-6-(5'-phosphoribitylamino)uracil + H2O -> 4-(1-D-Ribitylamino)-5-aminouracil + Phosphate  (cytosol)

110. GTP diphosphokinase, EC 2.7.6.5
   ATP + GTP -> AMP + Guanosine 3'-diphosphate 5'-triphosphate + H+  (cytosol)

111. Guanosine 3'-diphosphate 5'-triphosphate 3'-diphosphatase, EC 3.1.7.2
   Guanosine 3'-diphosphate 5'-triphosphate + H2O -> GTP + Diphosphate  (cytosol)
   Genes: WP_084188350.1

112. Guanosine-5'-triphosphate,3'-diphosphate diphosphatase, EC 3.6.1.40
   Guanosine 3'-diphosphate 5'-triphosphate + H2O -> H+ + Phosphate + Guanosine 3',5'-bis(diphosphate)  (cytosol)
   Genes: WP_084188957.1

113. Hydroxymethylpyrimidine kinase (ATP), EC 2.7.1.49
   4-Amino-5-hydroxymethyl-2-methylpyrimidine + ATP -> 4-Amino-2-methyl-5-phosphomethylpyrimidine + ADP + H+  (cytosol)
   Genes: WP_037332732.1 or WP_037332734.1 or WP_037335043.1 or WP_051883467.1

114. Isochorismate synthase, EC 5.4.4.2
   Chorismate <-> Isochorismate  (cytosol)

115. Isopentenyl-diphosphate D-isomerase, EC 5.3.3.2
   Isopentenyl diphosphate <-> Dimethylallyl diphosphate  (cytosol)
   Genes: WP_084188893.1

116. Dimethylallyltranstransferase, EC 2.5.1.1
   Dimethylallyl diphosphate + Isopentenyl diphosphate -> Geranyl diphosphate + Diphosphate  (cytosol)
   Genes: WP_037338250.1

117. Geranyltranstransferase, EC 2.5.1.10
   Geranyl diphosphate + Isopentenyl diphosphate -> Farnesyl diphosphate + Diphosphate  (cytosol)
   Genes: WP_037338250.1

118. Octaprenyl pyrophosphate synthase, EC 2.5.1.90
   Farnesyl diphosphate + 5 Isopentenyl diphosphate -> All-trans-Octaprenyl diphosphate + 5 Diphosphate  (cytosol)
   Genes: WP_037338735.1

119. Hydroxybenzoate octaprenyltransferase, EC 2.5.1.39
   4-Hydroxybenzoate + All-trans-Octaprenyl diphosphate -> 3-Octaprenyl-4-hydroxybenzoate + Diphosphate  (cytosol)
   Genes: WP_037338610.1

120. Octaprenyl-hydroxybenzoate decarboxylase, EC 4.1.1.98
   3-Octaprenyl-4-hydroxybenzoate + H+ -> 2-Octaprenylphenol + CO2  (cytosol)

121. 2-Octaprenylphenol hydroxylase
   2-Octaprenylphenol + 0.5 O2 -> 2-Octaprenyl-6-hydroxyphenol  (cytosol)
   Genes: WP_037339707.1

122. Undecaprenyl diphosphate synthase, EC 2.5.1, 2.5.1.31, 2.5.1.
   Farnesyl diphosphate + 8 Isopentenyl diphosphate -> 8 Diphosphate + Undecaprenyl diphosphate  (cytosol)
   Genes: WP_037338481.1

123. Lipoyl(octanoyl) transferase
   H+ + Octanoyl-ACP (n-C8:0ACP) -> Acyl carrier protein + Octanoate (protein bound)  (cytosol)
   Genes: WP_051883373.1

124. Lipoate synthase
   [4Fe-4S] iron-sulfur cluster + 2 S-Adenosyl-L-methionine + H+ + NAD+ + Octanoate (protein bound) -> [2Fe-2S] iron-sulfur cluster + 2 5'-Deoxyadenosine + 2 Fe2+ + Lipoate (protein bound) + 2 L-Methionine + NADH  (cytosol)
   Genes: WP_037339082.1

125. Biotin synthase
   [2Fe-2S] iron-sulfur cluster + S-Adenosyl-L-methionine + Dethiobiotin -> [2Fe-1S] desulfurated iron-sulfur cluster + Biotin + 5'-Deoxyadenosine + H+ + L-Methionine  (cytosol)
   Genes: WP_037332771.1

126. SUF [2Fe-2S] regeneration
   [2Fe-1S] desulfurated iron-sulfur cluster + ATP + H2O + SufBCD scaffold complex + SufSE with bound sulfur -> ADP + 5 H+ + Phosphate + SufBCD with bound [2Fe-2S] cluster + SufSE sulfur acceptor complex  (cytosol)
   Genes: WP_037338408.1 and WP_037338411.1 and WP_037338413.1 and WP_037338416.1 and WP_037340151.1

127. SUF [2Fe-2S] Synthesis II
   ATP + FADH2 + 2 Fe2+ + H2O + SufBCD with bound [2Fe-2S] cluster + 2 SufSE with bound sulfur -> ADP + FAD + 7 H+ + Phosphate + SufBCD with two bound [2Fe-2S] clusters + 2 SufSE sulfur acceptor complex  (cytosol)

128. SUF [4Fe-4S] Reduction
   FADH2 + 2 H+ + SufBCD with two bound [2Fe-2S] clusters -> FAD + SufBCD with bound [4Fe-4S] cluster  (cytosol)
   Genes: WP_037338408.1 and WP_037338411.1 and WP_037338413.1

129. SUF [4Fe-4S] Transfer
   4 H+ + SufBCD with bound [4Fe-4S] cluster -> [4Fe-4S] iron-sulfur cluster + SufBCD scaffold complex  (cytosol)
   Genes: WP_037338408.1 and WP_037338411.1 and WP_037338413.1 and WP_037341424.1

130. SUF Cysteine desulfuration
   L-Cysteine + SufSE sulfur acceptor complex -> L-Alanine + SufSE with bound sulfur  (cytosol)
   Genes: WP_037338416.1 and WP_037340151.1

131. SUF [2Fe-2S] Transfer
   4 H+ + SufBCD with bound [2Fe-2S] cluster -> [2Fe-2S] iron-sulfur cluster + SufBCD scaffold complex  (cytosol)
   Genes: WP_037338408.1 and WP_037338411.1 and WP_037338413.1 and WP_037341424.1

132. 3-methyl-2-oxobutanoate hydroxymethyltransferase, EC 2.1.2.11
   3-Methyl-2-oxobutanoate + H2O + 5,10-Methylenetetrahydrofolate -> 2-Dehydropantoate + 5,6,7,8-Tetrahydrofolate  (cytosol)
   Genes: WP_051883310.1

133. 2-dehydropantoate 2-reductase, EC 1.1.1.169
   2-Dehydropantoate + H+ + NADPH -> NADP+ + (R)-Pantoate  (cytosol)
   Genes: WP_037335773.1 or WP_037337220.1 or WP_051883202.1 or WP_084188731.1

134. NAD diphosphatase, EC 3.6.1.9
   H2O + NAD+ -> AMP + 2 H+ + NMN  (cytosol)
   Genes: WP_037338659.1

135. Nicotinamide-nucleotide adenylyltransferase, EC 2.7.7.18
   ATP + H+ + NMN -> NAD+ + Diphosphate  (cytosol)
   Genes: WP_051883594.1 or WP_084188401.1

136. NAD kinase, EC 2.7.1.23
   ATP + NAD+ -> ADP + H+ + NADP+  (cytosol)
   Genes: WP_037338672.1

137. NAD nucleosidase, EC 3.5.1.-
   H2O + NAD+ -> ADPribose + H+ + Nicotinamide  (cytosol)

138. Nicotinamidase, EC 3.5.1.19
   H2O + Nicotinamide -> Nicotinate + Ammonium  (cytosol)
   Genes: WP_037339929.1 or WP_051882608.1

139. Nicotinic acid mononucleotide pyrophosphorylase, EC 6.3.4.21
   ATP + H2O + Nicotinate + 5-Phospho-alpha-D-ribose 1-diphosphate -> ADP + Nicotinate D-ribonucleotide + Phosphate + Diphosphate  (cytosol)
   Genes: WP_051883617.1

140. NAD synthase (nh3), EC 6.3.1.5
   ATP + Deamino-NAD+ + Ammonium -> AMP + H+ + NAD+ + Diphosphate  (cytosol)
   Genes: WP_037334698.1

141. Ribosylnicotinamide kinase, EC 2.7.1.22
   ATP + N Ribosylnicotinamide C11H15N2O5 -> ADP + H+ + NMN  (cytosol)
   Genes: WP_051883096.1 or WP_084188401.1

142. Tyrosine lyase, EC 4.1.99.19
   S-Adenosyl-L-methionine + NADPH + L-Tyrosine -> P-Cresol + 5'-Deoxyadenosine + Dehydroglycine + H+ + L-Methionine + NADP+  (cytosol)
   Genes: WP_037338215.1

Genes: WP_051882818.1, WP_084189138.1, WP_037338528.1, WP_051882820.1, WP_084188421.1, WP_037339840.1, WP_084188397.1, WP_037336284.1, WP_037340622.1, WP_037340972.1, WP_051883580.1, WP_037336507.1, WP_037337900.1, WP_037339925.1, WP_051883249.1, WP_051883258.1, WP_084188869.1, WP_084189142.1, WP_037340580.1, WP_037332771.1, WP_037339893.1, WP_037336047.1, WP_037336918.1, WP_037333165.1, WP_051882690.1, WP_037332712.1, WP_037333933.1, WP_037332941.1, WP_037336979.1, WP_037333762.1, WP_037332945.1, WP_037339452.1, WP_037338627.1, WP_037338250.1, WP_037333522.1, WP_037339683.1, WP_037340973.1, WP_037341294.1, WP_051883344.1, WP_084188494.1, WP_084188733.1, WP_037334715.1, WP_037335773.1, WP_037337220.1, WP_051883202.1, WP_084188731.1, WP_037332708.1, WP_037336421.1, WP_037337407.1, WP_037338390.1, WP_037338724.1, WP_037332597.1, WP_037340633.1, WP_037332736.1, WP_084188350.1, WP_037341580.1, WP_037336869.1, WP_037341785.1, WP_037340138.1, WP_037341015.1, WP_037335065.1, WP_037336939.1, WP_037338654.1, WP_084188905.1, WP_084188957.1, WP_037338610.1, WP_037333087.1, WP_037335483.1, WP_037332732.1, WP_037332734.1, WP_037335043.1, WP_051883467.1, WP_037336740.1, WP_037336451.1, WP_037341420.1, WP_084188893.1, WP_051883373.1, WP_037339082.1, WP_051883310.1, WP_037334886.1, WP_037338659.1, WP_037338672.1, WP_037334698.1, WP_051883617.1, WP_051883594.1, WP_084188401.1, WP_037339929.1, WP_051882608.1, WP_037338041.1, WP_037335062.1, WP_037338735.1, WP_037340424.1, WP_037339707.1, WP_037336853.1, WP_037336534.1, WP_037336746.1, WP_037338792.1, WP_037341298.1, WP_037341144.1, WP_037333136.1, WP_037338262.1, WP_037332867.1, WP_037341594.1, WP_037339817.1, WP_084188883.1, WP_037336290.1, WP_037336287.1, WP_051883096.1, WP_037338408.1, WP_037338411.1, WP_037338413.1, WP_037338416.1, WP_037340151.1, WP_037341424.1, WP_037336422.1, WP_037335034.1, WP_037340695.1, WP_051882725.1, WP_037333311.1, WP_037341843.1, WP_037337222.1, WP_037336291.1, WP_037338215.1, WP_037338481.1, WP_037336024.1, WP_084188568.1, WP_084188570.1, WP_037332857.1

Subsystem: Cofactor and Prosthetic Group Biosynthesis